Phospholipid metabolism in Lachnobacterium bovis

Class: Lipid metabolism. Proteins placed by automatic annotation (unreviewed entries).

Member: acyl phosphate:glycerol-3-phosphate acyltransferase (EC 2.3.1.275). Genes: plsY (SAMN02910429_01745, A0A1H9TRZ9)
  an acyl phosphate + sn-glycerol 3-phosphate = a 1-acyl-sn-glycero-3-phosphate + phosphate [RHEA:34075]
Member: phosphate acyltransferase (EC 2.3.1.274). Genes: plsX (SAMN02910429_01622, A0A1H9TFD1)
  a fatty acyl-[ACP] + phosphate = an acyl phosphate + holo-[ACP] [RHEA:42292]
